# Homologous recombination - Anaerobutyricum hallii
KEGG pathway ehl03440
Organism: Anaerobutyricum hallii (Prokaryotes > Bacteria > Clostridia > Anaerobutyricum)
Projected from a reference pathway through KEGG orthologs, so not all of it need apply to this organism.
Class: Genetic Information Processing > Replication and repair

Homologous recombination (HR) is essential for the accurate repair of DNA double-strand breaks (DSBs), potentially lethal lesions. HR takes place in the late S-G2 phase of the cell cycle and involves the generation of a single-stranded region of DNA, followed by strand invasion, formation of a Holliday junction, DNA synthesis using the intact strand as a template, branch migration and resolution. It is investigated that RecA/Rad51 family proteins play a central role. The breast cancer susceptibility protein Brca2 and the RecQ helicase BLM (Bloom syndrome mutated) are tumor suppressors that maintain genome integrity, at least in part, through HR.

## Genes
* EHLA_1049: recJ: single-stranded-DNA-specific exonuclease RecJ [K07462; EC 3.1.-.-]
* EHLA_0180: Nucleic acid-binding, OB-fold [K03111]
* EHLA_1476: Nucleic acid-binding, OB-fold [K03111]
* EHLA_2069: Nucleic acid-binding, OB-fold [K03111]
* EHLA_2601: Nucleic acid-binding, OB-fold [K03111]
* EHLA_3314: Nucleic acid-binding, OB-fold [K03111]
* EHLA_0004: DNA-binding, RecF, conserved site [K03629]
* EHLA_1299: Nucleic acid-binding, OB-fold [K03584]
* EHLA_3222: Toprim domain [K06187]
* EHLA_0948: AAA+ ATPase domain [K03553]
* EHLA_1121: DNA-directed DNA polymerase [K02335; EC 2.7.7.7]
* EHLA_1777: DNA helicase [K03550]
* EHLA_1776: DNA helicase [K03551; EC 5.6.2.4]
* EHLA_1190: DNA helicase [K03655; EC 5.6.2.4]
* EHLA_2533: Putative ATP-dependent DNA helicase recG C-terminal [K03655; EC 5.6.2.4]
* EHLA_1744: ATP-dependent DNA helicase RecG, C-terminal domain [K03655; EC 5.6.2.4]
* EHLA_2769: UvrD-like helicase C-terminal domain [K03581; EC 3.1.11.5]
* EHLA_0313: DNA-directed DNA polymerase [K02337; EC 2.7.7.7]
* EHLA_2426: DNA-directed DNA polymerase [K03763; EC 2.7.7.7]
* EHLA_0002: DNA-directed DNA polymerase [K02338; EC 2.7.7.7]
* EHLA_3220: DNA-directed DNA polymerase [K02343; EC 2.7.7.7]
* EHLA_1816: DNA polymerase III, delta subunit [K02340; EC 2.7.7.7]
* EHLA_0024: DNA polymerase III, delta subunit [K02341; EC 2.7.7.7]
* EHLA_0622: Type III restriction enzyme, res subunit [K04066; EC 5.6.2.4]
